Glycine, serine and threonine metabolism in Staphylococcus singaporensis
Subsystem of 2742142.6 (emmamglass/ProbioticsAndWomensHealth), a genome-scale metabolic model of Staphylococcus singaporensis. It holds 27 reactions and 33 genes.
The model file names no subsystems; reactions are grouped by the subsystem or pathway that their identifiers have in BiGG, VMH, KEGG or MetaCyc, so a group may be only a fragment of its pathway.
Identifiers like suh:SAMSHR1132_11750 are KEGG genes, often of other species, which seem to stand in for this genome's matching genes.

- ATP + L-Homoserine → ADP + H+ + O-Phospho-L-homoserine in the cytosol. ATP:L-homoserine O-phosphotransferase (EC 2.7.1.39), encoded by suh:SAMSHR1132_11750.
- H2O + O-Phospho-L-homoserine → L-Threonine + Phosphate in the cytosol. O-Phospho-L-homoserine phospho-lyase (adding water) (EC 4.2.3.1, 4.2.99.2), encoded by suh:SAMSHR1132_11740.
- L-Threonine ⇌ Glycine + Acetaldehyde in the cytosol. Threonine Aldolase (EC 4.1.2.5), encoded by suj:SAA6159_01183.
- L-Allothreonine ⇌ Glycine + Acetaldehyde in the cytosol. Rxn0-5234.M.Chlamyexp.L-Allo-Threonine (EC 4.1.2.48, 4.1.2.49, 4.1.2.5), encoded by suj:SAA6159_01183.
- Lipoylprotein + Glycine + H+ ⇌ S-Aminomethyldihydrolipoylprotein + CO2 in the cytosol. Glycine-Cleavage Complex (Lipoylprotein), Mitochondrial (EC 1.4.4.2), encoded by suh:SAMSHR1132_13750 or suh:SAMSHR1132_13760.
- Tetrahydrofolate + S-Aminomethyldihydrolipoylprotein ⇌ Dihydrolipolprotein + NH3 + 5-10-Methylenetetrahydrofolate in the cytosol. S-Aminomethyldihydrolipoylprotein:(6S)-Tetrahydrofolate Aminomethyltransferase (Ammonia-Forming) (EC 2.1.2.10), encoded by suh:SAMSHR1132_13770.
- L-Serine + Tetrahydrofolate ⇌ H2O + Glycine + 5-10-Methylenetetrahydrofolate in the cytosol. 5,10-Methylenetetrahydrofolate:glycine hydroxymethyltransferase (EC 2.1.2.1), encoded by suh:SAMSHR1132_19360.
- L-Glutamate + Glyoxalate ⇌ 2-Oxoglutarate + Glycine in the cytosol. Glycine Transaminase (EC 2.6.1.4, 2.6.1.44), encoded by mpsy:CEK71_18030.
- Glyoxalate + L-Serine ⇌ Glycine + Hydroxypyruvate in the cytosol. Serine--Glyoxylate Aminotransferase (EC 2.6.1.45), encoded by mpsy:CEK71_18030.
- Acetyl-CoA + Glycine ⇌ CoA + L-2-Amino-acetoacetate in the cytosol. Acetyl-Coa:Glycine C-Acetyltransferase (EC 2.3.1.29), encoded by suh:SAMSHR1132_04940.
- NAD + L-Threonine ⇌ L-2-Amino-acetoacetate + NADH + H+ in the cytosol. L-Threonine:NAD+ oxidoreductase (EC 1.1.1.103), encoded by spib:G8759_17270.
- NAD + Glycerate ⇌ Hydroxypyruvate + NADH + H+ in the cytosol. D-Glycerate Dehydrogenase (EC 1.1.1.26, 1.1.1.29, 1.1.1.81), encoded by suh:SAMSHR1132_07820 or suh:SAMSHR1132_21290.
- Pyruvate + L-Serine ⇌ L-Alanine + Hydroxypyruvate in the cytosol. Serine--Pyruvate Aminotransferase (EC 2.6.1.51), encoded by mpsy:CEK71_18030.
- NAD + Dihydrolipolprotein ⇌ NADH + H+ + Lipoylprotein in the cytosol. dihydrolipoylprotein:NAD+ oxidoreductase (EC 1.8.1.4), encoded by suh:SAMSHR1132_13590 or sau:SA0946.
- L-Threonine → NH3 + 2-Oxobutyrate in the cytosol. L-serine dehydratase (EC 4.3.1.19), encoded by suj:SAA6159_01303 or suh:SAMSHR1132_18840 or pbf:CFX0092_A0351.
- NAD + 3-Phosphoglycerate ⇌ NADH + 3-Phosphonooxypyruvate + H+ in the cytosol. Phosphoglycerate Dehydrogenase (EC 1.1.1.95), encoded by suh:SAMSHR1132_15740 or nfn:NFRAN_0809.
- L-Serine + Indoleglycerol phosphate ⇌ H2O + L-Tryptophan + Glyceraldehyde3-phosphate in the cytosol. Tryptophan Synthase (EC 4.2.1.20), encoded by sud:ST398NM01_1373 or sug:SAPIG1374.
- H2O + Cystathionine → NH3 + L-Cysteine + 2-Oxobutyrate in the cytosol. Cystathionine gamma-lyase (EC 4.4.1.1), encoded by suh:SAMSHR1132_04050.
- Ectoine + H2O ⇌ (2S)-2-acetamido-4-aminobutanoate in the cytosol. R09800 (EC 3.5.4.44), encoded by bfd:NCTC4823_03387 or bco:Bcell_3360.
- L-Serine → NH3 + Pyruvate in the cytosol. L-Serine Ammonia-Lyase (EC 4.2.1.13, 4.3.1.17, 4.3.1.19), encoded by suj:SAA6159_01303 or sar:SAR2611 or suh:SAMSHR1132_23500 or suh:SAMSHR1132_18840 or pbf:CFX0092_A0351.
- ATP + L-Aspartate ⇌ ADP + 4-Phospho-L-aspartate in the cytosol. Aspartate Kinase (EC 2.7.2.4), encoded by suh:SAMSHR1132_11720 or suh:SAMSHR1132_12340.
- 4-Phospho-L-aspartate + NADPH + H+ ⇌ L-Aspartate4-semialdehyde + NADP + Phosphate in the cytosol. Aspartate-Semialdehyde Dehydrogenase (EC 1.2.1.11), encoded by sac:SACOL1429 or kci:CKCE_0405.
- NAD + L-Homoserine ⇌ NADH + H+ + L-Aspartate4-semialdehyde in the cytosol. Homoserine Dehydrogenase (EC 1.1.1.3), encoded by suh:SAMSHR1132_11730.
- NADP + L-Homoserine ⇌ NADPH + H+ + L-Aspartate4-semialdehyde in the cytosol. Homoserine Dehydrogenase (EC 1.1.1.3), encoded by suh:SAMSHR1132_11730.
- Creatine + H2O → Sarcosine + Urea in the cytosol. Creatine amidinohydrolase (EC 3.5.3.3), encoded by mamo:A6B35_32655.
- Betaine aldehyde + H2O + NAD ⇌ BET + NADH + 2 H+ in the cytosol. Betaine-Aldehyde Dehydrogenase (EC 1.2.1.8), encoded by suh:SAMSHR1132_24280.
- H2O + NADP + Betaine aldehyde ⇌ NADPH + 2 H+ + BET in the cytosol. P-Cumic Alcohol:Nadp+ Oxidoreductase (EC 1.2.1.8), encoded by suh:SAMSHR1132_24280.

Genes: suh:SAMSHR1132_11750, suh:SAMSHR1132_15740, nfn:NFRAN_0809, suh:SAMSHR1132_11740, suj:SAA6159_01183, suh:SAMSHR1132_07820, suh:SAMSHR1132_21290, suh:SAMSHR1132_13750, suh:SAMSHR1132_13760, sud:ST398NM01_1373, sug:SAPIG1374, suh:SAMSHR1132_19360, suh:SAMSHR1132_04050, bfd:NCTC4823_03387, bco:Bcell_3360, suh:SAMSHR1132_13770, spib:G8759_17270, sac:SACOL1429, kci:CKCE_0405, suj:SAA6159_01303, suh:SAMSHR1132_18840, pbf:CFX0092_A0351, sar:SAR2611, suh:SAMSHR1132_23500, suh:SAMSHR1132_13590, sau:SA0946, suh:SAMSHR1132_11720, suh:SAMSHR1132_12340, mpsy:CEK71_18030, suh:SAMSHR1132_11730, mamo:A6B35_32655, suh:SAMSHR1132_24280, suh:SAMSHR1132_04940